Organism: Oryza sativa japonica Nipponbare
Source: RiceCyc 3.0 (computationally predicted pathway/genome database)

Reaction steps:
1. malate + NAD+ => oxaloacetate + NADH (EC 1.1.1.37)
   enzyme: malate dehydrogenase, encoded by LOC_Os10g33800.1 (LOC_OS10G33800.1), LOC_Os08g33720.1 (LOC_OS08G33720.1), LOC_Os01g46070.1 (LOC_OS01G46070.1), LOC_Os05g49880.1 (LOC_OS05G49880.1), LOC_Os04g46560.1 (LOC_OS04G46560.1), LOC_Os03g56280.1 (LOC_OS03G56280.1), LOC_Os01g61380.1 (LOC_OS01G61380.1), LOC_Os12g43630.1 (LOC_OS12G43630.1)
   enzyme: malate dehydrogenase, glyoxysomal precursor, putative, expressed, encoded by LOC_Os07g43700.1 (LOC_OS07G43700.1)
2. phosphate + oxaloacetate => phosphoenolpyruvate + H2O + CO2 (EC 4.1.1.31)
   enzyme: phosphoenolpyruvate carboxylase, encoded by LOC_Os09g14670.1 (LOC_OS09G14670.1), LOC_Os08g27840.1 (LOC_OS08G27840.1), LOC_Os01g55350.1 (LOC_OS01G55350.1), LOC_Os02g14770.1 (LOC_OS02G14770.1), LOC_Os01g02050.1 (LOC_OS01G02050.1), LOC_Os01g11054.1 (LOC_OS01G11054.1)
   enzyme: TCA, encoded by LOC_Os08g43710.1 (LOC_OS08G43710.1), LOC_Os01g54230.1 (LOC_OS01G54230.1)
3. oxaloacetate + ATP => CO2 + phosphoenolpyruvate + ADP (EC 4.1.1.49)
   enzyme: unnamed (annotated "GLUCONEO-PWY"), encoded by LOC_Os04g50208.1 (LOC_OS04G50208.1)
   enzyme: phosphoenolpyruvate carboxykinase (ATP), encoded by LOC_Os03g15050.1 (LOC_OS03G15050.1), LOC_Os10g13700.1 (LOC_OS10G13700.1)
   follows step 1
4. NAD+ + malate => NADH + CO2 + pyruvate (EC 1.1.1.38)
   no enzyme is linked to this step in the database
5. NADP+ + malate => NADPH + CO2 + pyruvate (EC 1.1.1.40)
   enzyme: oxidoreductase, acting on NADH or NADPH, NAD or NADP as acceptor, encoded by LOC_Os05g09440.1 (LOC_OS05G09440.1), LOC_Os01g09320.1 (LOC_OS01G09320.1)
6. H2O + pyruvate + ATP => phosphate + phosphoenolpyruvate + AMP (EC 2.7.9.2)
   enzyme: pyruvate, water dikinase, encoded by LOC_Os06g30310.1 (LOC_OS06G30310.1)
   follows step 4
7. phosphoenolpyruvate + H2O => 2-phosphoglycerate (EC 4.2.1.11)
   enzyme: phosphopyruvate hydratase, encoded by LOC_Os09g20820.1 (LOC_OS09G20820.1), LOC_Os03g15950.1 (LOC_OS03G15950.1), LOC_Os05g48340.1 (LOC_OS05G48340.1)
   enzyme: enolase 1, putative, expressed, encoded by LOC_Os06g04510.1 (LOC_OS06G04510.1)
   enzyme: non-imprinted in Prader-Willi/Angelman syndrome region protein 1, putative, expressed, encoded by LOC_Os05g35570.1 (LOC_OS05G35570.1)
   enzyme: phenylalanine ammonia-lyase, encoded by LOC_Os04g43800.1 (LOC_OS04G43800.1)
   enzyme: enolase 2, putative, expressed, encoded by LOC_Os03g14450.1 (LOC_OS03G14450.1)
   enzyme: expressed protein, encoded by LOC_Os01g58620.1 (LOC_OS01G58620.1), LOC_Os12g38100.1 (LOC_OS12G38100.1)
   enzyme: non-imprinted in Prader-Willi/Angelman syndrome region protein 1homolog, putative, expressed, encoded by LOC_Os01g65310.1 (LOC_OS01G65310.1)
   enzyme: enolase, putative, expressed, encoded by LOC_Os10g08550.1 (LOC_OS10G08550.1)
   follows step 2, 3
8. 2-phosphoglycerate => 3-phosphoglycerate (EC 5.4.2.1)
   enzyme: 2,3-bisphosphoglycerate-independent phosphoglycerate mutase, encoded by LOC_Os05g40420.1 (LOC_OS05G40420.1), LOC_Os03g21260.1 (LOC_OS03G21260.1), LOC_Os01g60190.1 (LOC_OS01G60190.1)
9. 3-phosphoglycerate + ATP => 1,3-diphosphateglycerate + ADP (EC 2.7.2.3)
   enzyme: phosphoglycerate kinase, encoded by LOC_Os06g45710.1 (LOC_OS06G45710.1), LOC_Os05g41640.1 (LOC_OS05G41640.1), LOC_Os01g58610.1 (LOC_OS01G58610.1), LOC_Os02g07260.1 (LOC_OS02G07260.1)
   enzyme: hexokinase, encoded by LOC_Os05g09500.1 (LOC_OS05G09500.1)
   enzyme: transferase, encoded by LOC_Os04g39680.1 (LOC_OS04G39680.1)
   enzyme: expressed protein, encoded by LOC_Os04g43090.1 (LOC_OS04G43090.1)
   enzyme: AMP-binding protein, putative, expressed, encoded by LOC_Os03g19240.1 (LOC_OS03G19240.1)
   enzyme: terpene synthase 8, putative, encoded by LOC_Os03g24650.1 (LOC_OS03G24650.1)
   enzyme: heme oxygenase (decyclizing), encoded by LOC_Os03g27770.1 (LOC_OS03G27770.1)
   enzyme: tyrosine transaminase, encoded by LOC_Os03g51740.1 (LOC_OS03G51740.1)
   enzyme: vegetative storage protein, putative, expressed, encoded by LOC_Os11g01836.1 (LOC_OS11G01836.1)
   enzyme: phosphoglycerate kinase, chloroplast precursor, putative, expressed, encoded by LOC_Os10g30550.1 (LOC_OS10G30550.1)
10. 1,3-diphosphateglycerate + NADH => D-glyceraldehyde-3-phosphate + phosphate + NAD+ (EC 1.2.1.12)
   enzyme: glyceraldehyde-3-phosphate dehydrogenase (phosphorylating), encoded by LOC_Os08g03290.1 (LOC_OS08G03290.1), LOC_Os04g40950.1 (LOC_OS04G40950.1), LOC_Os02g38920.1 (LOC_OS02G38920.1), LOC_Os11g47840.1 (LOC_OS11G47840.1)
   enzyme: glyceraldehyde-3-phosphate dehydrogenase, encoded by LOC_Os06g45590.1 (LOC_OS06G45590.1), LOC_Os04g38600.1 (LOC_OS04G38600.1), LOC_Os03g03720.1 (LOC_OS03G03720.1), LOC_Os02g07490.1 (LOC_OS02G07490.1)
   enzyme: ATPase, coupled to transmembrane movement of ions, phosphorylative mechanism, encoded by LOC_Os02g44010.1 (LOC_OS02G44010.1)
   enzyme: regulation of transcription, encoded by LOC_Os10g01530.1 (LOC_OS10G01530.1)
   enzyme: calcium ion binding protein, putative, expressed, encoded by LOC_Os10g13550.1 (LOC_OS10G13550.1)
11. dihydroxy-acetone-phosphate + D-glyceraldehyde-3-phosphate => fructose-1,6-bisphosphate (EC 4.1.2.13)
   enzyme: expressed protein, encoded by LOC_Os09g02540.1 (LOC_OS09G02540.1), LOC_Os07g15130.1 (LOC_OS07G15130.1)
   enzyme: fructose-bisphosphate aldolase, encoded by LOC_Os08g02700.1 (LOC_OS08G02700.1), LOC_Os06g14740.1 (LOC_OS06G14740.1), LOC_Os06g40640.1 (LOC_OS06G40640.1), LOC_Os05g33380.1 (LOC_OS05G33380.1), LOC_Os01g67860.1 (LOC_OS01G67860.1), LOC_Os01g02880.1 (LOC_OS01G02880.1), LOC_Os02g02390.1 (LOC_OS02G02390.1), LOC_Os11g07020.1 (LOC_OS11G07020.1), LOC_Os10g08022.1 (LOC_OS10G08022.1)
12. fructose-1,6-bisphosphate + H2O => fructose-6-phosphate + phosphate (EC 3.1.3.11)
   enzyme: phosphoric ester hydrolase, encoded by LOC_Os03g16050.1 (LOC_OS03G16050.1), LOC_Os01g64660.1 (LOC_OS01G64660.1)
   enzyme: fructose-bisphosphatase, encoded by LOC_Os05g36270.1 (LOC_OS05G36270.1)
13. fructose-6-phosphate => β-D-glucose-6-phosphate (EC 5.3.1.9)
   enzyme: glucose-6-phosphate isomerase, encoded by LOC_Os09g29070.1 (LOC_OS09G29070.1), LOC_Os08g37380.1 (LOC_OS08G37380.1), LOC_Os06g14510.1 (LOC_OS06G14510.1), LOC_Os03g56460.1 (LOC_OS03G56460.1)
   enzyme: unnamed (annotated "GLUCONEO-PWY"), encoded by LOC_Os02g17500.1 (LOC_OS02G17500.1)

Genes (80): LOC_Os10g33800.1, LOC_Os08g33720.1, LOC_Os07g43700.1, LOC_Os01g46070.1, LOC_Os05g49880.1, LOC_Os04g46560.1, LOC_Os03g56280.1, LOC_Os01g61380.1, LOC_Os12g43630.1, LOC_Os09g14670.1, LOC_Os08g27840.1, LOC_Os08g43710.1, LOC_Os01g54230.1, LOC_Os01g55350.1, LOC_Os02g14770.1, LOC_Os01g02050.1, LOC_Os01g11054.1, LOC_Os04g50208.1, LOC_Os03g15050.1, LOC_Os10g13700.1, LOC_Os05g09440.1, LOC_Os01g09320.1, LOC_Os06g30310.1, LOC_Os09g20820.1, LOC_Os06g04510.1, LOC_Os05g35570.1, LOC_Os04g43800.1, LOC_Os03g14450.1, LOC_Os03g15950.1, LOC_Os01g58620.1, LOC_Os01g65310.1, LOC_Os05g48340.1, LOC_Os12g38100.1, LOC_Os10g08550.1, LOC_Os05g40420.1, LOC_Os03g21260.1, LOC_Os01g60190.1, LOC_Os06g45710.1, LOC_Os05g09500.1, LOC_Os05g41640.1, LOC_Os04g39680.1, LOC_Os04g43090.1, LOC_Os03g19240.1, LOC_Os03g24650.1, LOC_Os03g27770.1, LOC_Os01g58610.1, LOC_Os03g51740.1, LOC_Os02g07260.1, LOC_Os11g01836.1, LOC_Os10g30550.1, LOC_Os08g03290.1, LOC_Os06g45590.1, LOC_Os04g38600.1, LOC_Os04g40950.1, LOC_Os03g03720.1, LOC_Os02g07490.1, LOC_Os02g38920.1, LOC_Os02g44010.1, LOC_Os11g47840.1, LOC_Os10g01530.1, LOC_Os10g13550.1, LOC_Os09g02540.1, LOC_Os08g02700.1, LOC_Os07g15130.1, LOC_Os06g14740.1, LOC_Os06g40640.1, LOC_Os05g33380.1, LOC_Os01g67860.1, LOC_Os01g02880.1, LOC_Os02g02390.1, LOC_Os11g07020.1, LOC_Os10g08022.1, LOC_Os03g16050.1, LOC_Os01g64660.1, LOC_Os05g36270.1, LOC_Os09g29070.1, LOC_Os08g37380.1, LOC_Os06g14510.1, LOC_Os03g56460.1, LOC_Os02g17500.1

Pathway name: gluconeogenesis

Identifier: GLUCONEO-PWY
Pathway class: Sugars
Expected taxonomic range: Archaea; Bacteria; Eukaryota
Evidence: computational
